Organism: Aspergillus fischeri NRRL 181. Proteins placed by automatic annotation (unreviewed entries).

Sub-pathway: protein N(6)-(lipoyl)lysine from octanoyl-[acyl-carrier-protein]
Step 1 of 2: lipoyl(octanoyl) transferase (EC 2.3.1.181). Genes: NFIA_070570 (A1D842)
  octanoyl-[ACP] + L-lysyl-[protein] = N(6)-octanoyl-L-lysyl-[protein] + holo-[ACP] + H(+) [RHEA:17665]

Pathway: protein lipoylation via endogenous pathway (protein modification) in Aspergillus fischeri NRRL 181.
